Pathway: D-Amino acid metabolism - Oceanidesulfovibrio marinus
KEGG pathway dms00470
Organism: Oceanidesulfovibrio marinus (Prokaryotes > Bacteria > Thermodesulfobacteriota > Oceanidesulfovibrio)
Derived from the reference map by orthology, which does not show that the pathway is active here.
Class: Metabolism > Metabolism of other amino acids

Reactions
L-Alanine <=> D-Alanine (R00401, EC 5.1.1.1). Catalysed by alanine racemase: alr (E8L03_17195).
D-Alanine => D-Alanyl-D-alanine. ATP + 2 D-Alanine <=> ADP + Orthophosphate + D-Alanyl-D-alanine (R01150, EC 6.3.2.4). Catalysed by D-alanine-D-alanine ligase: E8L03_12190, E8L03_12195, E8L03_12925.
D-Glutamine => D-Glutamate. D-Glutamine + H2O <=> D-Glutamate + Ammonia (R01579, EC 3.5.1.2). Catalysed by phosphoribosylformylglycinamidine synthase subunit PurQ / glutaminase: E8L03_03400.
D-Glutamate => 5-Oxo-D-proline. D-Glutamate <=> 5-Oxo-D-proline + H2O (R01583, EC 4.2.1.48). Catalysed by D-glutamate cyclase: E8L03_06740.
D-Glutamate => UDP-N-acetylmuramoyl-L-alanyl-D-glutamate. ATP + UDP-N-acetylmuramoyl-L-alanine + D-Glutamate <=> ADP + Orthophosphate + UDP-N-acetylmuramoyl-L-alanyl-D-glutamate (R02783, EC 6.3.2.9). Catalysed by UDP-N-acetylmuramoylalanine--D-glutamate ligase: murD (E8L03_07925).
L-Ornithine <=> D-Ornithine (R00672, EC 5.1.1.12). Catalysed by ornithine racemase: E8L03_09075.
LL-2,6-Diaminoheptanedioate <=> meso-2,6-Diaminoheptanedioate (R02735, EC 5.1.1.7). Catalysed by diaminopimelate epimerase: E8L03_03465.
meso-2,6-Diaminoheptanedioate => L-Lysine. meso-2,6-Diaminoheptanedioate <=> L-Lysine + CO2 (R00451, EC 4.1.1.20). Catalysed by diaminopimelate decarboxylase: lysA (E8L03_03865).
